A KEGG organism pathway
Organism: Companilactobacillus pabuli (Prokaryotes > Bacteria > Bacilli > Companilactobacillus)
Derived from the reference map by orthology, which does not show that the pathway is active here.

## Genes
- G6534_10380: aspartate/glutamate racemase family protein [K01779; EC 5.1.1.13]

The pathway described above: Nonribosomal peptide structures - Companilactobacillus pabuli
KEGG pathway cpab01054
Class: Metabolism > Metabolism of terpenoids and polyketides
